MapMan bin: Solute transport > carrier-mediated transport > APC superfamily > AAAP family > proline transporter (ProT)
Species: Zoysia japonica ssp. nagirizaki
Database: MapMan bin assignment (PLAZA 5.0)
Identifier: 24.2.3.4.3
Parent bin: Solute transport > carrier-mediated transport > APC superfamily > AAAP family

Genes assigned to this bin (3):
- Zjn_sc00051.1.g00400.1.sm.mkhc
- Zjn_sc00051.1.g00420.1.am.mkhc
- Zjn_sc00034.1.g03740.1.am.mk
